Pathway: Lysine biosynthesis - Paucibacter sediminis
KEGG pathway pais00300
Organism: Paucibacter sediminis (Prokaryotes > Bacteria > Betaproteobacteria > Roseateles)
Derived from the reference map by orthology, which does not show that the pathway is active here.
Only part of this genome's gene assignments is listed here.
Class: Metabolism > Amino acid metabolism

[Lysine biosynthesis, succinyl-DAP pathway, aspartate => lysine (module M00016, complete in this genome)]
1) L-Aspartate => 4-Phospho-L-aspartate. Reaction R00480.
2) 4-Phospho-L-aspartate => L-Aspartate 4-semialdehyde. L-Aspartate 4-semialdehyde + Orthophosphate + NADP+ <=> 4-Phospho-L-aspartate + NADPH + H+ (R02291, EC 1.2.1.11). Catalysed by aspartate-semialdehyde dehydrogenase: asd (PFX98_18745).
3) L-Aspartate 4-semialdehyde => (2S,4S)-4-Hydroxy-2,3,4,5-tetrahydrodipicolinate. L-Aspartate 4-semialdehyde + Pyruvate <=> (2S,4S)-4-Hydroxy-2,3,4,5-tetrahydrodipicolinate + H2O (R10147, EC 4.3.3.7). Catalysed by 4-hydroxy-tetrahydrodipicolinate synthase: PFX98_12215.
4) (2S,4S)-4-Hydroxy-2,3,4,5-tetrahydrodipicolinate => 2,3,4,5-Tetrahydrodipicolinate. 2,3,4,5-Tetrahydrodipicolinate + NAD+ + H2O <=> (2S,4S)-4-Hydroxy-2,3,4,5-tetrahydrodipicolinate + NADH + H+ (R04198, EC 1.17.1.8). Catalysed by 4-hydroxy-tetrahydrodipicolinate reductase: dapB (PFX98_05035). Alternatively: 2,3,4,5-Tetrahydrodipicolinate + NADP+ + H2O <=> (2S,4S)-4-Hydroxy-2,3,4,5-tetrahydrodipicolinate + NADPH + H+ (R04199, EC 1.17.1.8). Catalysed by 4-hydroxy-tetrahydrodipicolinate reductase: dapB.
5) 2,3,4,5-Tetrahydrodipicolinate => N-Succinyl-2-L-amino-6-oxoheptanedioate. Succinyl-CoA + 2,3,4,5-Tetrahydrodipicolinate + H2O <=> CoA + N-Succinyl-2-L-amino-6-oxoheptanedioate (R04365, EC 2.3.1.117). Catalysed by 2,3,4,5-tetrahydropyridine-2,6-dicarboxylate N-succinyltransferase: dapD (PFX98_18890).
6) N-Succinyl-2-L-amino-6-oxoheptanedioate <=> N-Succinyl-LL-2,6-diaminoheptanedioate. N-Succinyl-LL-2,6-diaminoheptanedioate + 2-Oxoglutarate <=> N-Succinyl-2-L-amino-6-oxoheptanedioate + L-Glutamate (R04475, EC 2.6.1.17). Catalysed by acetylornithine/N-succinyldiaminopimelate aminotransferase: PFX98_07525, PFX98_16725; N-succinyldiaminopimelate aminotransferase: dapC (PFX98_18895).
7) N-Succinyl-LL-2,6-diaminoheptanedioate => LL-2,6-Diaminoheptanedioate. N-Succinyl-LL-2,6-diaminoheptanedioate + H2O <=> Succinate + LL-2,6-Diaminoheptanedioate (R02734, EC 3.5.1.18). Catalysed by succinyl-diaminopimelate desuccinylase: dapE (PFX98_18880).
8) LL-2,6-Diaminoheptanedioate <=> meso-2,6-Diaminoheptanedioate (R02735, EC 5.1.1.7). Catalysed by diaminopimelate epimerase: dapF (PFX98_10875).
9) meso-2,6-Diaminoheptanedioate => L-Lysine. Reaction R00451.

[Further reactions]
* UDP-N-acetylmuramoyl-L-alanyl-gamma-D-glutamyl-meso-2,6-diaminopimelate => UDP-N-acetylmuramoyl-L-alanyl-D-glutamyl-6-carboxy-L-lysyl-D-alanyl-D-alanine. ATP + UDP-N-acetylmuramoyl-L-alanyl-gamma-D-glutamyl-meso-2,6-diaminopimelate + D-Alanyl-D-alanine <=> ADP + Orthophosphate + UDP-N-acetylmuramoyl-L-alanyl-D-glutamyl-6-carboxy-L-lysyl-D-alanyl-D-alanine (R04617, EC 6.3.2.10). Catalysed by UDP-N-acetylmuramoyl-tripeptide--D-alanyl-D-alanine ligase: murF (PFX98_01905).

[Modules complete in this genome]
* Lysine biosynthesis, succinyl-DAP pathway, aspartate => lysine (M00016)
